EMBL GEMs Nocardia pneumoniae NBRC 100136: Anaplerotic Reactions
Organism: Nocardia pneumoniae NBRC 100136
8 reactions and 8 genes.
The model file names no subsystems; reactions are grouped by the subsystem or pathway that their identifiers have in BiGG, VMH, KEGG or MetaCyc, so a group may be only a fragment of its pathway.

- Isocitrate => Glyoxylate + Succinate in the cytosol. Isocitrate lyase (EC 4.1.3.1), encoded by WP_040784022.1.
- Acetyl-CoA + Glyoxylate + H2O => CoA + H+ + L-Malate in the cytosol. Malate synthase (EC 2.3.3.9), encoded by WP_040777983.1.
- L-Malate + NAD+ => CO2 + NADH + Pyruvate in the cytosol. Malic enzyme (NAD) (EC 1.1.1.39), encoded by WP_085997121.1.
- L-Malate + NADP+ => CO2 + NADPH + Pyruvate in the cytosol. Malic enzyme (NADP) (EC 1.1.1.40), encoded by WP_085997121.1.
- H2O + Diphosphate => H+ + 2 Phosphate in the cytosol. Inorganic diphosphatase (EC 3.6.1.1), encoded by WP_040773204.1 or WP_040783939.1 or WP_085997127.1.
- H2O + Inorganic triphosphate => H+ + Phosphate + Diphosphate in the cytosol. Inorganic triphosphatase (EC 3.6.1.25), encoded by WP_040783939.1.
- CO2 + H2O + Phosphoenolpyruvate => H+ + Oxaloacetate + Phosphate in the cytosol. Phosphoenolpyruvate carboxylase (EC 4.1.1.31), encoded by WP_040777451.1.
- ATP + Oxaloacetate => ADP + CO2 + Phosphoenolpyruvate in the cytosol. Phosphoenolpyruvate carboxykinase (EC 4.1.1.49), encoded by WP_040784755.1.